L-tryptophan biosynthesis in Acinetobacter bereziniae LMG 1003 = CIP 70.12

Class: Amino-acid biosynthesis. Proteins placed by automatic annotation (unreviewed entries).

Sub-pathway: L-tryptophan from chorismate
Step 1 of 5: anthranilate synthase (EC 4.1.3.27). Genes: trpE (F938_04455, N9CUI3)
  chorismate + L-glutamine = anthranilate + pyruvate + L-glutamate + H(+) [RHEA:21732]
Step 2 of 5: anthranilate phosphoribosyltransferase (EC 2.4.2.18). Genes: trpD (F938_02681, N9D9G5)
  N-(5-phospho-beta-D-ribosyl)anthranilate + diphosphate = 5-phospho-alpha-D-ribose 1-diphosphate + anthranilate [RHEA:11768]
Step 3 of 5: phosphoribosylanthranilate isomerase (EC 5.3.1.24). Genes: trpF (F938_03502, N9EFM6)
  N-(5-phospho-beta-D-ribosyl)anthranilate = 1-(2-carboxyphenylamino)-1-deoxy-D-ribulose 5-phosphate [RHEA:21540]
Step 4 of 5: indole-3-glycerol-phosphate synthase (EC 4.1.1.48). Genes: trpC (F938_02682, N9D8H5)
  1-(2-carboxyphenylamino)-1-deoxy-D-ribulose 5-phosphate + H(+) = (1S,2R)-1-C-(indol-3-yl)glycerol 3-phosphate + CO2 + H2O [RHEA:23476]
Step 5 of 5: tryptophan synthase (EC 4.2.1.20). Genes: trpB (F938_03501, N9D046), trpA (F938_01957, N9DG33), trpB (F938_02397, N9ERG7)
  (1S,2R)-1-C-(indol-3-yl)glycerol 3-phosphate + L-serine = D-glyceraldehyde 3-phosphate + L-tryptophan + H2O [RHEA:10532]
